Biosynthesis of various plant secondary metabolites - Rufibacter radiotolerans
KEGG pathway ruf00999
Organism: Rufibacter radiotolerans (Prokaryotes > Bacteria > Bacteroidota > Rufibacter)
Derived from the reference map by orthology, which does not show that the pathway is active here.
Only part of this genome's gene assignments is listed here.
Class: Metabolism > Biosynthesis of other secondary metabolites

Reactions
  L-Methionine => S-Adenosyl-L-methionine. Orthophosphate + Diphosphate + S-Adenosyl-L-methionine <=> ATP + L-Methionine + H2O (R00177, EC 2.5.1.6). Catalysed by S-adenosylmethionine synthetase: TH63_00730.
  cis-beta-D-Glucosyl-2-hydroxycinnamate => cis-2-Hydroxycinnamate. cis-beta-D-Glucosyl-2-hydroxycinnamate + H2O <=> cis-2-Hydroxycinnamate + D-Glucose (R04998, EC 3.2.1.21). Catalysed by beta-glucosidase: TH63_13420, TH63_15975.
